EMBL GEMs Geodermatophilus telluris DSM 45421: Methionine Metabolism
Organism: Geodermatophilus telluris DSM 45421
14 reactions and 13 genes.
The model file names no subsystems; reactions are grouped by the subsystem or pathway that their identifiers have in BiGG, VMH, KEGG or MetaCyc, so a group may be only a fragment of its pathway.

1. Homoserine O trans acetylase (HSERTA), EC 2.3.1.31
   Acetyl-CoA + L-Homoserine <=> CoA + O Acetyl L homoserine  (cytosol)
   Genes: WP_091363504.1 or WP_091365474.1

2. O acetylhomoserine  thiol  lyase (AHSERL2), EC 2.5.1.49
   Hydrogen sulfide + O Acetyl L homoserine => Acetate + H+ + L-Homocysteine  (cytosol)

3. Adenosylhomocysteinase (AHCi), EC 3.3.1.1
   S-Adenosyl-L-homocysteine + H2O <=> Adenosine + L-Homocysteine  (cytosol)
   Genes: WP_091362654.1

4. Cystathionine beta synthase (CYSTS), EC 4.2.1.22
   L-Homocysteine + L-Serine => L-Cystathionine + H2O  (cytosol)
   Genes: WP_091362533.1

5. Cystathionine b-lyase (CYSTL), EC 4.4.1.8
   L-Cystathionine + H2O => L-Homocysteine + Ammonium + Pyruvate  (cytosol)
   Genes: WP_091363503.1 or WP_091369006.1

6. Homocysteine S-methyltransferase (HCYSMT), EC 2.1.1.10
   S-Adenosyl-L-methionine + L-Homocysteine => S-Adenosyl-L-homocysteine + H+ + L-Methionine  (cytosol)
   Genes: WP_091363077.1 or WP_091367345.1

7. Cytosine 5 methyltransferase (CYTOM), EC 2.1.1.37
   S-Adenosyl-L-methionine + Cytosine <=> S-Adenosyl-L-homocysteine + H+ + 5-Methylcytosine  (cytosol)

8. Methionine adenosyltransferase (METAT), EC 2.5.1.6
   ATP + H2O + L-Methionine => S-Adenosyl-L-methionine + Phosphate + Diphosphate  (cytosol)
   Genes: WP_091367087.1

9. Methionine oxidation (spontaneous) (METOX1s)
   Hydrogen peroxide + L-Methionine => H2O + L-Methionine Sulfoxide  (cytosol)
   Genes: none (spontaneous)

10. L-methionine-S-oxide reductase (METSOXR1), EC 1.8.4.14
   L-Methionine Sulfoxide + Reduced thioredoxin => H2O + L-Methionine + Oxidized thioredoxin  (cytosol)
   Genes: WP_091367003.1

11. Methionine oxidation 2 (spontaneous) (METOX2s)
   Hydrogen peroxide + L-Methionine => H2O + L-methionine-R-sulfoxide  (cytosol)
   Genes: none (spontaneous)

12. L-methionine-R-sulfoxide reductase (METSOXR2), EC 1.8.4.14
   L-methionine-R-sulfoxide + Reduced thioredoxin => H2O + L-Methionine + Oxidized thioredoxin  (cytosol)
   Genes: WP_091366005.1

13. Methionine synthase (METS), EC 2.1.1.13
   5-Methyltetrahydrofolate + L-Homocysteine => H+ + L-Methionine + 5,6,7,8-Tetrahydrofolate  (cytosol)
   Genes: WP_091367303.1 or WP_091367686.1

14. METS (METS_1), EC 2.1.1.13
   5-Methyltetrahydrofolate + L-Homocysteine => L-Methionine + 5,6,7,8-Tetrahydrofolate  (cytosol)
   Genes: WP_091367686.1

Genes: WP_091362654.1, WP_091363503.1, WP_091369006.1, WP_091362533.1, WP_091363077.1, WP_091367345.1, WP_091363504.1, WP_091365474.1, WP_091367087.1, WP_091367303.1, WP_091367686.1, WP_091367003.1, WP_091366005.1